baicalein degradation (hydrogen peroxide detoxification)

Organism: Solanum melongena
Source: EggplantCyc enzyme list, placed on PMN pathways by enzyme name (computationally predicted pathway/genome database)

Reactions in order:
1. baicalin + H2O => baicalein + D-glucopyranuronate (EC 3.2.1.167; RXN-11760)
   no enzyme is linked to this step in the database
2. baicalein + hydrogen peroxide => 6,7-dehydrobaicalein + 2 H2O (EC 1.11.1.7; RXN-14240)
   enzyme: baicalein peroxidase, encoded by SME2.5_07789.1_G00003.1

Genes (1): SME2.5_07789.1_G00003.1

Identifier: PWY-7214
Pathway class: Phenylpropanoid Derivative Degradation; Reactive Oxygen Species Degradation
Linked pathways: baicalin -> baicalein metabolism
Expected taxonomic range: Viridiplantae
Expected taxonomic range: Viridiplantae
References: PMID 12232215, 2152793, 20870416, 8593473, 10858442, 9575222, 10473572, 2643477

Summary (from the reference record of this pathway):
The degradation of baicalein, a main flavone found in the genus Scutellaria, is part of a novel and rapid detoxification process of hydrogen peroxide generated in oxidative bursts. Oxidative bursts are caused by mechanical damage or pathogen attacks and constitute a first response in plant defense [PMID 12232215]. Reactive oxygen species (ROS) are known to inhibit spore germination of fungal pathogens and are generally recognized for lowering pathogen viability. However, if not maintained at a non-lethal level hydrogen peroxide may cause irreparable oxidative damage to its host. Except for the hypersensitive response, which causes the death of host cells and creates a barrier against pathogens [PMID 2152793], plants need to keep a low level of ROS through the enzymatic action of peroxidases and catalases [PMID 20870416]. The first step in the pathway is the deglucuronidation of baicalin to baicalein catalyzed by the baicalin β-D-glucuronidase (baicalinase) (see baicalein metabolism), [PMID 8593473], [PMID 10858442]. This reaction produces baicalein which is an potent antifungal and antiviral agent. In addition baicalein is, besides luteolin, also the only substrate for anionic cell-wall associated peroxidases which catalyze its oxidation to 6,7-dehydrobaicalein. Three baicalein specific peroxidases have been cloned and characterized to date [PMID 9575222] [PMID 10473572]. Peroxidase 1 is special in a sense that, upon stress, it not only acts as an enzyme but also as an structural protein that covalently cross-links with lignincellulose and in doing so reinforces the stability of the cell wall. In the presence of hydrogen peroxide peroxidase 1 becomes insoluble, hence, acts like defense-related structural proteins (extensins and proline-rich proteins) [PMID 2643477]. This reaction is catalyzed by peroxidase itself and efficiently consummates hydrogen peroxide. The other two baicalein specific peroxidases (peroxidase 2 and 3) remain soluble upon stress, hence act not as structural proteins but also efficiently detoxify hydrogen peroxide. The pathway is activated in a short time after exposure to stress. It was proposed that the constitutive presence of the peroxidases and the substrates, i.e. baicalein allow for such a rapid response as the peroxidases are not up-regulated under stress [PMID 10473572].
